A KEGG organism pathway
Organism: Deinococcus geothermalis (Prokaryotes > Bacteria > Deinococcota > Deinococcus)
The steps and any description are KEGG's general ones. This genome's genes are matched to them by orthology.

Reactions:
* Digalactosylceramide => Galactosylceramide. Digalactosylceramide + H2O <=> Galactosylceramide + D-Galactose (R04019, EC 3.2.1.22). Catalysed by alpha-galactosidase: Dgeo_2828.
* Gangliotriaosylceramide-II3 sulfate => Lactosylceramide sulfate. Gangliotriaosylceramide-II3 sulfate + H2O <=> Lactosylceramide sulfate + N-Acetyl-D-galactosamine (R12963, EC 3.2.1.52). Catalysed by hexosaminidase: Dgeo_0686.
* Globoside => alpha-D-Galactosyl-(1->4)-beta-D-galactosyl-(1->4)-beta-D-glucosyl-(1<->1)-ceramide. alpha-D-Galactosyl-(1->4)-beta-D-galactosyl-(1->4)-beta-D-glucosyl-(1<->1)-ceramide + N-Acetyl-D-galactosamine <=> Globoside + H2O (R04184, EC 3.2.1.52). Catalysed by hexosaminidase: Dgeo_0686.
* alpha-D-Galactosyl-(1->4)-beta-D-galactosyl-(1->4)-beta-D-glucosyl-(1<->1)-ceramide => Lactosylceramide. alpha-D-Galactosyl-(1->4)-beta-D-galactosyl-(1->4)-beta-D-glucosyl-(1<->1)-ceramide + H2O <=> D-Galactose + Lactosylceramide (R03618, EC 3.2.1.22). Catalysed by alpha-galactosidase: Dgeo_2828.
* N-Acetyl-D-galactosaminyl-(N-acetylneuraminyl)-D-galactosyl-D-glucosylceramide => GM3. N-Acetyl-D-galactosaminyl-(N-acetylneuraminyl)-D-galactosyl-D-glucosylceramide + H2O <=> GM3 + N-Acetyl-D-galactosamine (R04586, EC 3.2.1.52). Catalysed by hexosaminidase: Dgeo_0686.
* GA2 => Lactosylceramide. GA2 + H2O <=> Lactosylceramide + N-Acetyl-D-galactosamine (R03492, EC 3.2.1.52). Catalysed by hexosaminidase: Dgeo_0686.

This pathway is Sphingolipid metabolism - Deinococcus geothermalis.
KEGG pathway dge00600
Class: Metabolism > Lipid metabolism
